A KEGG organism pathway
Organism: Nocardiopsis eucommiae (Prokaryotes > Bacteria > Actinomycetota > Nocardiopsis)
The steps and any description are KEGG's general ones. This genome's genes are matched to them by orthology.

[Reaction sequence 1 (genes listed for only part of it)]
(1) Geranylgeranyl diphosphate => Prephytoene diphosphate. 2 Geranylgeranyl diphosphate <=> Diphosphate + Prephytoene diphosphate (R02065, EC 2.5.1.32). Catalysed by 15-cis-phytoene synthase: KGD82_05620.
(2) Prephytoene diphosphate => 15-cis-Phytoene. Prephytoene diphosphate <=> Diphosphate + 15-cis-Phytoene (R04218, EC 2.5.1.32). Catalysed by 15-cis-phytoene synthase: KGD82_05620.
(3) 15-cis-Phytoene => 15,9'-dicis-Phytofluene. Reaction R09653. No gene is listed for this step.
(4) 15,9'-dicis-Phytofluene => 9,15,9'-tricis-zeta-Carotene. Reaction R09654. No gene is listed for this step.
(5) 9,15,9'-tricis-zeta-Carotene => 9,9'-dicis-zeta-Carotene. Reaction R09655. No gene is listed for this step.
(6) 9,9'-dicis-zeta-Carotene => 7,9,9'-tricis-Neurosporene. Reaction R09656. No gene is listed for this step.
(7) 7,9,9'-tricis-Neurosporene => 7,9,7',9'-tetracis-Lycopene. Reaction R09658. No gene is listed for this step.
(8) 7,9,7',9'-tetracis-Lycopene => Lycopene. Reaction R07512. No gene is listed for this step.
(9) From the product of step 2: 15-cis-Phytoene => all-trans-Phytofluene. 15-cis-Phytoene + Acceptor <=> all-trans-Phytofluene + Reduced acceptor (R09692, EC 1.3.99.28, 1.3.99.29, 1.3.99.31). Catalysed by phytoene desaturase: crtI (KGD82_05615).
(10) all-trans-Phytofluene => all-trans-zeta-Carotene. all-trans-Phytofluene + Acceptor <=> all-trans-zeta-Carotene + Reduced acceptor (R04787, EC 1.3.99.28, 1.3.99.29, 1.3.99.31). Catalysed by phytoene desaturase: crtI.
(11) all-trans-zeta-Carotene => all-trans-Neurosporene. all-trans-zeta-Carotene + Reduced acceptor + Oxygen <=> all-trans-Neurosporene + 2 H2O + Acceptor (R04798, EC 1.3.99.26, 1.3.99.28, 1.3.99.31). Catalysed by phytoene desaturase: crtI.
(12) all-trans-Neurosporene => Lycopene. all-trans-Neurosporene + Reduced acceptor + Oxygen <=> Lycopene + Acceptor + 2 H2O (R04800, EC 1.3.99.26, 1.3.99.31). Catalysed by phytoene desaturase: crtI.

[Further reactions]
  Prephytoene diphosphate => 15-cis-Phytoene. Prephytoene diphosphate <=> all-trans-Phytoene + Diphosphate (R07270, EC 2.5.1.32). Catalysed by 15-cis-phytoene synthase: KGD82_05620.

This pathway is Carotenoid biosynthesis - Nocardiopsis eucommiae.
KEGG pathway nec00906
Class: Metabolism > Metabolism of terpenoids and polyketides

[Modules complete in this genome]
  Lycopene biosynthesis, geranylgeranyl-PP => lycopene (M00097)
